Pathway: Base excision repair - Streptomyces seoulensis
KEGG pathway sseo03410
Organism: Streptomyces seoulensis (Prokaryotes > Bacteria > Actinomycetota > Streptomyces)
The steps and any description are KEGG's general ones. This genome's genes are matched to them by orthology.
Class: Genetic Information Processing > Replication and repair

Base excision repair (BER) is the predominant DNA damage repair pathway for the processing of small base lesions, derived from oxidation and alkylation damages. BER is normally defined as DNA repair initiated by lesion-specific DNA glycosylases and completed by either of the two sub-pathways: short-patch BER where only one nucleotide is replaced and long-patch BER where 2-13 nucleotides are replaced. Each sub-pathway of BER relies on the formation of protein complexes that assemble at the site of the DNA lesion and facilitate repair in a coordinated fashion. This process of complex formation appears to provide an increase in specificity and efficiency to the BER pathway, thereby facilitating the maintenance of genome integrity by preventing the accumulation of highly toxic repair intermediates.

Genes
- nth (D0Z67_15855): endonuclease III [K10773; EC 3.2.2.-, 4.2.99.18]
- D0Z67_02420: uracil-DNA glycosylase [K03648; EC 3.2.2.27]
- D0Z67_03585: uracil-DNA glycosylase [K03648; EC 3.2.2.27]
- D0Z67_16315: A/G-specific adenine glycosylase [K03575; EC 3.2.2.31]
- D0Z67_05875: DNA-3-methyladenine glycosylase [K03652; EC 3.2.2.21]
- D0Z67_20995: bifunctional DNA-formamidopyrimidine glycosylase/DNA-(apurinic or apyrimidinic site) lyase [K10563; EC 3.2.2.23, 4.2.99.18]
- D0Z67_26165: Fpg/Nei family DNA glycosylase [K10563; EC 3.2.2.23, 4.2.99.18]
- D0Z67_21745: Fpg/Nei family DNA glycosylase [K05522; EC 3.2.2.-, 4.2.99.18]
- D0Z67_09555: Fpg/Nei family DNA glycosylase [K05522; EC 3.2.2.-, 4.2.99.18]
- D0Z67_23380: helix-turn-helix domain-containing protein [K13529; EC 3.2.2.21]
- D0Z67_23985: DNA-3-methyladenine glycosylase 2 family protein [K13529; EC 3.2.2.21]
- D0Z67_19120: DNA-3-methyladenine glycosylase I [K01246; EC 3.2.2.20]
- D0Z67_03365: G/U mismatch-specific DNA glycosylase [K03649; EC 3.2.2.28]
- D0Z67_06765: uracil-DNA glycosylase [K21929; EC 3.2.2.27]
- xth (D0Z67_23715): exodeoxyribonuclease III [K01142; EC 3.1.11.2]
- xth (D0Z67_11975): exodeoxyribonuclease III [K01142; EC 3.1.11.2]
- D0Z67_07400: deoxyribonuclease IV [K01151; EC 3.1.21.2]
- D0Z67_06830: DNA polymerase I [K02335; EC 2.7.7.7]
- ligA (D0Z67_20605): NAD-dependent DNA ligase LigA [K01972; EC 6.5.1.2]
